A KEGG organism pathway
Organism: Methanothermobacter thermautotrophicus (Prokaryotes > Archaea > Methanobacteriota > Methanothermobacter)
Genes are placed on KEGG's reference pathway by orthology. The organism may not use every step.

Genes:
- MTH_735: phospho-N-acetylmuramoyl-pentapeptide-transferase [K01000; EC 2.7.8.13]
- MTH_1646: unknown [K02563; EC 2.4.1.227]

This pathway is Vancomycin resistance - Methanothermobacter thermautotrophicus.
KEGG pathway mth01502
Class: Human Diseases > Drug resistance: antimicrobial
